Riboflavin biosynthesis in Paenimyroides baculatum

Class: Cofactor biosynthesis. Proteins placed by automatic annotation (unreviewed entries).

Sub-pathway: 2-hydroxy-3-oxobutyl phosphate from D-ribulose 5-phosphate
Step 1 of 1: 3,4-dihydroxy-2-butanone-4-phosphate synthase (EC 4.1.99.12). Genes: ribB (F0460_03845, A0A5M6CRJ7)
  D-ribulose 5-phosphate = (2S)-2-hydroxy-3-oxobutyl phosphate + formate + H(+) [RHEA:18457]

Sub-pathway: 5-amino-6-(D-ribitylamino)uracil from GTP
Step 2 of 4: diaminohydroxyphosphoribosylaminopyrimidine deaminase (EC 3.5.4.26); 5-amino-6-(5-phosphoribosylamino)uracil reductase (EC 1.1.1.193). Genes: ribD (F0460_05760, A0A5M6CL66)
  2,5-diamino-6-hydroxy-4-(5-phosphoribosylamino)-pyrimidine + H2O + H(+) = 5-amino-6-(5-phospho-D-ribosylamino)uracil + NH4(+) [RHEA:21868]
  5-amino-6-(5-phospho-D-ribitylamino)uracil + NADP(+) = 5-amino-6-(5-phospho-D-ribosylamino)uracil + NADPH + H(+) [RHEA:17845]

Sub-pathway: riboflavin from 2-hydroxy-3-oxobutyl phosphate and 5-amino-6-(D-ribitylamino)uracil
Step 1 of 2: 6,7-dimethyl-8-ribityllumazine synthase (EC 2.5.1.78). Genes: ribH (F0460_05710, A0A5M6CPL1)
  (2S)-2-hydroxy-3-oxobutyl phosphate + 5-amino-6-(D-ribitylamino)uracil = 6,7-dimethyl-8-(1-D-ribityl)lumazine + phosphate + 2 H2O + H(+) [RHEA:26152]
